# Vesicle trafficking > post-Golgi trafficking > vesicle tethering > Golgin-mediated tethering > golgin (CASP)

Organism: Prasinoderma coloniale
Source: MapMan bin assignment (PLAZA 5.0)

Genes assigned to this bin (1):
- PRCOL_00005675

Identifier: 22.3.4.10.2
Parent bin: Vesicle trafficking > post-Golgi trafficking > vesicle tethering > Golgin-mediated tethering
